L-leucine biosynthesis in Sphingomonas paeninsulae

Class: Amino-acid biosynthesis. Proteins placed by automatic annotation (unreviewed entries).

Sub-pathway: L-leucine from 3-methyl-2-oxobutanoate
Step 1 of 4: 2-isopropylmalate synthase (EC 2.3.3.13). Genes: leuA (D3Y57_19760, A0A494TK14)
  3-methyl-2-oxobutanoate + acetyl-CoA + H2O = (2S)-2-isopropylmalate + CoA + H(+) [RHEA:21524]
Step 2 of 4: 3-isopropylmalate dehydratase (EC 4.2.1.33). Genes: leuD (D3Y57_07665, A0A494TEY6), leuC (D3Y57_17040, A0A494TIK1), leuD (D3Y57_17050, A0A494TND8)
  (2R,3S)-3-isopropylmalate = (2S)-2-isopropylmalate [RHEA:32287]
Step 3 of 4: 3-isopropylmalate dehydrogenase (EC 1.1.1.85). Genes: leuB (D3Y57_09730, A0A494TFY8)
  (2R,3S)-3-isopropylmalate + NAD(+) = 4-methyl-2-oxopentanoate + CO2 + NADH [RHEA:32271]
Step 4 of 4: branched-chain-amino-acid transaminase (EC 2.6.1.42). Genes: D3Y57_08205 (A0A494TJM9)
  L-leucine + 2-oxoglutarate = 4-methyl-2-oxopentanoate + L-glutamate [RHEA:18321]
  L-valine + 2-oxoglutarate = 3-methyl-2-oxobutanoate + L-glutamate [RHEA:24813]
  L-isoleucine + 2-oxoglutarate = (S)-3-methyl-2-oxopentanoate + L-glutamate [RHEA:24801]
